Organism: Ewingella americana. Proteins placed by automatic annotation (unreviewed entries).

Sub-pathway: 4-methyl-5-(2-phosphoethyl)-thiazole from 5-(2-hydroxyethyl)-4-methylthiazole
Step 1 of 1: hydroxyethylthiazole kinase (EC 2.7.1.50). Genes: thiM (EAH77_04205, A0A502GQ70)
  5-(2-hydroxyethyl)-4-methylthiazole + ATP = 4-methyl-5-(2-phosphooxyethyl)-thiazole + ADP + H(+) [RHEA:24212]

Sub-pathway: thiamine phosphate from 4-amino-2-methyl-5-diphosphomethylpyrimidine and 4-methyl-5-(2-phosphoethyl)-thiazole
Step 1 of 1: thiamine phosphate synthase (EC 2.5.1.3). Genes: thiE (EAH77_24830, A0A502FUY3)
  2-(2-carboxy-4-methylthiazol-5-yl)ethyl phosphate + 4-amino-2-methyl-5-(diphosphooxymethyl)pyrimidine + 2 H(+) = thiamine phosphate + CO2 + diphosphate [RHEA:47848]
  2-[(2R,5Z)-2-carboxy-4-methylthiazol-5(2H)-ylidene]ethyl phosphate + 4-amino-2-methyl-5-(diphosphooxymethyl)pyrimidine + 2 H(+) = thiamine phosphate + CO2 + diphosphate [RHEA:47844]
  4-methyl-5-(2-phosphooxyethyl)-thiazole + 4-amino-2-methyl-5-(diphosphooxymethyl)pyrimidine + H(+) = thiamine phosphate + diphosphate [RHEA:22328]

Sub-pathway: thiamine phosphate from thiamine
Step 1 of 1: thiamine kinase (EC 2.7.1.89). Genes: thiK (EAH77_09825, A0A502GLX0)
  thiamine + ATP = thiamine phosphate + ADP + H(+) [RHEA:12012]

Sub-pathway: thiamine diphosphate from thiamine phosphate
Step 1 of 1: thiamine-phosphate kinase (EC 2.7.4.16). Genes: thiL (EAH77_05065, A0A502GSF4)
  thiamine phosphate + ATP = thiamine diphosphate + ADP [RHEA:15913]

Not placed at a step:
Member: tRNA uracil 4-sulfurtransferase (EC 2.8.1.4). Genes: thiI (EAH77_05035, A0A502GR46)
  [ThiI sulfur-carrier protein]-S-sulfanyl-L-cysteine + a uridine in tRNA + 2 reduced [2Fe-2S]-[ferredoxin] + ATP + H(+) = [ThiI sulfur-carrier protein]-L-cysteine + a 4-thiouridine in tRNA + 2 oxidized [2Fe-2S]-[ferredoxin] + AMP + diphosphate [RHEA:24176]
  [ThiS sulfur-carrier protein]-C-terminal Gly-Gly-AMP + S-sulfanyl-L-cysteinyl-[cysteine desulfurase] + AH2 = [ThiS sulfur-carrier protein]-C-terminal-Gly-aminoethanethioate + L-cysteinyl-[cysteine desulfurase] + A + AMP + 2 H(+) [RHEA:43340]
Member: phosphomethylpyrimidine synthase (EC 4.1.99.17). Genes: thiC (EAH77_24835, A0A502FUV3)
  5-amino-1-(5-phospho-beta-D-ribosyl)imidazole + S-adenosyl-L-methionine = 4-amino-2-methyl-5-(phosphooxymethyl)pyrimidine + CO + 5'-deoxyadenosine + formate + L-methionine + 3 H(+) [RHEA:24840]
Member: thiazole synthase (EC 2.8.1.10). Genes: thiG (EAH77_24815, A0A502FUA4)
  [ThiS sulfur-carrier protein]-C-terminal-Gly-aminoethanethioate + 2-iminoacetate + 1-deoxy-D-xylulose 5-phosphate = [ThiS sulfur-carrier protein]-C-terminal Gly-Gly + 2-[(2R,5Z)-2-carboxy-4-methylthiazol-5(2H)-ylidene]ethyl phosphate + 2 H2O + H(+) [RHEA:26297]
Member: aminopyrimidine aminohydrolase (EC 3.5.99.2). Genes: EAH77_00010 (A0A502GSK3)
  4-amino-5-aminomethyl-2-methylpyrimidine + H2O = 4-amino-5-hydroxymethyl-2-methylpyrimidine + NH4(+) [RHEA:31799]
  thiamine + H2O = 5-(2-hydroxyethyl)-4-methylthiazole + 4-amino-5-hydroxymethyl-2-methylpyrimidine + H(+) [RHEA:17509]
Other members. Genes: thiD (EAH77_04200, A0A502GSV7)

Pathway: thiamine diphosphate biosynthesis (cofactor biosynthesis) in Ewingella americana.
